# Pentose and glucuronate interconversions - Anaerotignum propionicum
KEGG pathway cpro00040
Organism: Anaerotignum propionicum (Prokaryotes > Bacteria > Clostridia > Anaerotignum)
Derived from the reference map by orthology, which does not show that the pathway is active here.
Class: Metabolism > Carbohydrate metabolism

## Reactions
  D-Fructuronate <=> D-Mannonate. D-Mannonate + NAD+ <=> D-Fructuronate + NADH + H+ (R02454, EC 1.1.1.57). Catalysed by fructuronate reductase: por (CPRO_09690).
  D-Mannonate <=> 2-Dehydro-3-deoxy-D-gluconate. D-Mannonate <=> 2-Dehydro-3-deoxy-D-gluconate + H2O (R05606, EC 4.2.1.8). Catalysed by mannonate dehydratase: uxuA (CPRO_09680).
  D-Altronate => 2-Dehydro-3-deoxy-D-gluconate. D-Altronate <=> 2-Dehydro-3-deoxy-D-gluconate + H2O (R01540, EC 4.2.1.7). Catalysed by altronate dehydratase small subunit: uxaA (CPRO_14880); altronate dehydratase large subunit: suyB (CPRO_14870).
  D-Ribulose 5-phosphate <=> D-Xylulose 5-phosphate (R01529, EC 5.1.3.1). Catalysed by ribulose-phosphate 3-epimerase: rpe (CPRO_22800).
